[2Fe-2S] iron-sulfur cluster biosynthesis in Penicillium digitatum
Subsystem of Pdigitatum (Penicillium-GEMs), a genome-scale metabolic model of Penicillium digitatum. It holds 4 reactions and 4 genes.
The model file names no subsystems; reactions are grouped by the subsystem or pathway that their identifiers have in BiGG, VMH, KEGG or MetaCyc, so a group may be only a fragment of its pathway.

1. no name ENZRXN-23145
   an [L-cysteine desulfurase] + L-cysteine -> L-alanine + an S-sulfanyl-[L-cysteine desulfurase]  (CCO-CYTOSOL)
   Genes: 1487

2. no name ENZRXN-21596
   2 Fe3+ + a [cysteine desulfurase]-(S-sulfanyl)2-[disordered-form scaffold protein] complex -> a [cysteine desulfurase]-[scaffold protein-(2Fe-2S)] complex  (CCO-CYTOSOL)
   Genes: 8411

3. no name ENZRXN-21616
   an apo-iron-sulfur protein + a [chaperone-ATP]-[co-chaperone]-[scaffold protein-(2Fe-2S)] complex -> phosphate + an [2Fe-2S] cluster protein + a [chaperone-ADP]-[disordered-form scaffold protein] complex + an [Fe-S cluster biosynthesis co-chaperone]  (CCO-CYTOSOL)
   Genes: 3322

4. no name ENZRXN-21617
   a [chaperone-ADP]-[disordered-form scaffold protein] complex + ATP -> ADP + a [disordered-form [Fe-S] cluster scaffold protein] + an [Fe-S cluster biosynthesis chaperone]-ATP  (CCO-CYTOSOL)
   Genes: 2301